L-ascorbate biosynthesis VII (plants, D-galacturonate pathway)

Organism: Spirodela polyrhiza
Source: SpirodelaCyc enzyme list, placed on PMN pathways by enzyme name (computationally predicted pathway/genome database)

Identifier: PWY-8143
Pathway class: Ascorbate Biosynthesis
Expected taxonomic range: Viridiplantae
References: PMID 18460785, 9620799, 12954627, 14976233, 14466265, 13363799, 10517845, 12524550, 20691085, 21984649

Summary (from the reference record of this pathway):
General Background L-ascorbate (ascorbic acid, vitamin C) is a reducing agent and antioxidant biosynthesized by plants, eukaryotic algae, some bacteria and many, but not all vertebrates.L-ascorbate is an essential vitamin in the diet of humans, non-human primates and certain other vertebrates that cannot biosynthesize it. These species rely on mechanisms for efficient uptake and recycling of this vitamin (see pathway ascorbate recycling (cytosolic)). A deficiency of vitamin C leads to the disorder scurvy. L-ascorbate is used in the pharmaceutical industry for the production of vitamin supplements, cosmetics and therapeutic preparations. It is also used in the food, beverage and animal feed industries. Reviewed in [PMID 16516325, 17222174]. In photosynthesizing plants and eukaryotic algae L-ascorbate has roles in metabolism, electron transport, the cell cycle and responses to pathogens and abiotic stress. When coupled with its redox system, the ascorbate/glutathione cycle, L-ascorbate can effectively regulate cellular hydrogen peroxide levels (see pathway ascorbate glutathione cycle) [PMID 18460785]. Interestingly, Cyanobacteriota do not possess any of the known enzymes for ascorbate biosynthesis, and minimize photo-oxidative stress using alternative mechanisms, such as peroxiredoxins, catalases and glutathione peroxidases, suggesting that the use of ascorbate evolved after the endosymbiotic acquisition of a cyanobacterial ancestor by a non-photosynthetic eukaryote [PMID 23109712, 25768426]. Ascorbate Biosynthesis in Plants Four different pathways for the biosynthesis of L-ascorbate have been described in plants. • The first plant pathway was suggested in 1998 by Wheeler et al [PMID 9620799]. The pathway starts from GDP-α-D-mannose and proceeds via the key intermediates L-galactopyranose and L-galactono-1,4-lactone (see L-ascorbate biosynthesis I (L-galactose pathway)). • A second pathway, known as the L-gulose pathway, also starts with GDP-α-D-mannose. However, that pathway proceeds via the key intermediates L-gulopyranose and L-gulono-1,4-lactone [PMID 12954627] (see L-ascorbate biosynthesis II (plants, L-gulose pathway)). • A third pathway was described from Fragaria x ananassa (strawberry). In that pathway L-ascorbate is formed from L-galactono-1,4-lactone, as in the first pathway. However, the pathway starts from D-galacturonate, and proceeds via L-galactonate [PMID 13363799, 12524550]. Tracer and feeding studies have also shown conversion of 6-O-methyl-β-D-galacturonate to L-ascorbate. (see L-ascorbate biosynthesis VII (plants, D-galacturonate pathway)). • A fourth pathway suggested that myo-inositol can also be channeled towards the production of L-ascorbate via EC 1.13.99.1, based on the effect of overexpressing the AT4G26260 gene. According to that proposal, D-glucuronate is reduced to L-gulonate, which is converted to L-ascorbate via L-gulono-1,4-lactone [PMID 14976233] (see L-ascorbate biosynthesis VI (plants, myo-inositol pathway)). About This Pathway Back in 1953 Isherwood et al described conversion of 6-O-methyl-β-D-galacturonate to L-ascorbate in Arabidopsis thaliana [PMID 13036892, 13126085]. Radiotracer [PMID 14466265] and biochemical evidence [PMID 13363799] suggested the enzymatic reduction of derivatives of D-galacturonate to L-galactonate by plant extracts. A 1999 study that looked at the biosynthesis of L-ascorbate in Arabidopsis thaliana by incubation with a range of potential biosynthetic precursors, analogs, and inhibitors confirmed that administration of 6-O-methyl-β-D-galacturonate to cultured cells substantially increases their L-ascorbate content [PMID 10517845]. Additional evidence for the existence of this pathway came with the demonstration that overexpression of EC 1.1.1.365, from Fragaria x ananassa (strawberry) in Arabidopsis thaliana plants results in increased levels of L-ascorbate [PMID 12524550]. This pathway utilizes sugars provided by the breakdown of cell walls to form L-ascorbate. The degradation of pectin releases 6-O-methyl-β-D-galacturonate, which is converted into D-galacturonate by methyl esterase. This is supported by the observation that the high L-ascorbate content found in tomato introgression lines IL124 compared with the parental M82 seems to be due to a higher expression of a pectinesterase and two polygalacturonases [PMID 20691085]. This pathway seems to be active mainly during fruit ripening in some species. In tomato, L-ascorbate synthesis in immature green fruit is enhanced only by the supply of L-galactose, whereas in red ripened fruits by feeding with either L-galactose and D-galacturonate [PMID 21984649].

Steps:
1. D-galactopyranuronate <=> aldehydo-D-galacturonate (RXN-14753; spontaneous)
2. aldehydo-D-galacturonate + NADPH + H+ => L-galactonate + NADP+ (EC 1.1.1.365; RXN-11151)
   enzyme: D-galacturonate reductase, encoded by SPIPO15G0041200
3. L-galactonate + H+ <=> L-galactono-1,4-lactone + H2O (EC 3.1.1; RXN-11152; location: cytosol, periplasm (sensu Gram-negative Bacteria))
   no enzyme is linked to this step in the database
4. 2 oxidized c-type cytochrome + L-galactono-1,4-lactone => L-ascorbate + 2 reduced c-type cytochrome + 3 H+ (EC 1.3.2.3; GALACTONOLACTONE-DEHYDROGENASE-RXN)
   enzyme: L-galactono-1,4-lactone dehydrogenase, encoded by SPIPO3G0055700

Genes (2): SPIPO15G0041200, SPIPO3G0055700
